Urate degradation in Shewanella psychrophila

Class: Purine metabolism. Proteins placed by automatic annotation (unreviewed entries).

Sub-pathway: (S)-allantoin from urate
Step 3 of 3: 2-oxo-4-hydroxy-4-carboxy-5-ureidoimidazoline decarboxylase (EC 4.1.1.97). Genes: Sps_03948 (A0A1S6HU39)
  5-hydroxy-2-oxo-4-ureido-2,5-dihydro-1H-imidazole-5-carboxylate + H(+) = (S)-allantoin + CO2 [RHEA:26301]
